One subsystem of EMBL GEMs Fervidicola ferrireducens Y170, a genome-scale metabolic model of Fervidicola ferrireducens Y170: 5 reactions and 5 genes.
The model file names no subsystems; reactions are grouped by the subsystem or pathway that their identifiers have in BiGG, VMH, KEGG or MetaCyc, so a group may be only a fragment of its pathway.

- L-Malate + NAD+ => CO2 + NADH + Pyruvate in the cytosol. Malic enzyme (NAD) (EC 1.1.1.39), encoded by WP_066350780.1.
- L-Malate + NADP+ => CO2 + NADPH + Pyruvate in the cytosol. Malic enzyme (NADP) (EC 1.1.1.40), encoded by WP_066350780.1.
- H2O + Diphosphate => H+ + 2 Phosphate in the cytosol. Inorganic diphosphatase (EC 3.6.1.1), encoded by WP_066350678.1 or WP_066354465.1 or WP_066355466.1.
- H2O + Inorganic triphosphate => H+ + Phosphate + Diphosphate in the cytosol. Inorganic triphosphatase (EC 3.6.1.25), encoded by WP_066354465.1 or WP_066355466.1.
- ATP + Oxaloacetate => ADP + CO2 + Phosphoenolpyruvate in the cytosol. Phosphoenolpyruvate carboxykinase (EC 4.1.1.49), encoded by WP_066354452.1.

Subsystem: Anaplerotic Reactions